Organism: Siculibacillus lacustris. Proteins placed by automatic annotation (unreviewed entries).

Sub-pathway: CDP-diacylglycerol from sn-glycerol 3-phosphate
Step 3 of 3: phosphatidate cytidylyltransferase (EC 2.7.7.41). Genes: EYW49_09455 (A0A4Q9VRI1)
  a 1,2-diacyl-sn-glycero-3-phosphate + CTP + H(+) = a CDP-1,2-diacyl-sn-glycerol + diphosphate [RHEA:16229]

Pathway: CDP-diacylglycerol biosynthesis (phospholipid metabolism) in Siculibacillus lacustris.
